MapMan bin: Cytoskeleton organisation > microfilament network > actin polymerisation > profilin actin nucleation protein
Species: Oryza brachyantha
Database: MapMan bin assignment (PLAZA 5.0)
Identifier: 20.2.2.3
Parent bin: Cytoskeleton organisation > microfilament network > actin polymerisation

Genes assigned to this bin (4):
- LOC102705919 (profilin LP04)
- LOC102715239 (profilin-A-like)
- LOC102715514 (profilin-A)
- OB01G15750
